Pentose and glucuronate interconversions in [Mollicutes] bacterium Phil14 (metagenomic species pangenome msp_1666)
Subsystem of Gut microbiome atlas model msp_1666, a genome-scale metabolic model of [Mollicutes] bacterium Phil14 (metagenomic species pangenome msp_1666). It holds 4 reactions.
The model file names no subsystems; reactions are grouped by the subsystem or pathway that their identifiers have in BiGG, VMH, KEGG or MetaCyc, so a group may be only a fragment of its pathway.

1. 2,5-dioxopentanoate:NADP+ 5-oxidoreductase, EC 1.2.1.26
   H2O + NADP + 2,5-Dioxopentanoate => NADPH + 2-Oxoglutarate + 2 H+  (cytosol)

2. CTP:D-ribitol-5-phosphate cytidylyltransferase, EC 2.7.7.40
   CTP + Ribitol 5-phosphate <=> PPi + CDP-ribitol  (cytosol)

3. L-ribulose-5-phosphate 4-epimerase, EC 5.1.3.4
   L-ribulose-5-phosphate <=> D-Xylulose5-phosphate  (cytosol)

4. rxn05122, EC 3.2.1.67
   H2O + Digalacturonate => 2 D-Galacturonate  (cytosol)